Pathway: Phenylalanine metabolism - Xanthomonas graminis
KEGG pathway xgm00360
Organism: Xanthomonas graminis (Prokaryotes > Bacteria > other Gammaproteobacteria > Xanthomonas)
The steps and any description are KEGG's general ones. This genome's genes are matched to them by orthology.
Only part of this genome's gene assignments is listed here.
Class: Metabolism > Amino acid metabolism

Reactions:
2-Hydroxy-2,4-pentadienoate => 4-Hydroxy-2-oxopentanoate. 2-Hydroxy-2,4-pentadienoate + H2O <=> 4-Hydroxy-2-oxopentanoate (R02601, EC 4.2.1.80). Catalysed by 2-keto-4-pentenoate hydratase: KFS84_02845.
Phenylpyruvate <=> L-Phenylalanine. L-Phenylalanine + 2-Oxoglutarate <=> Phenylpyruvate + L-Glutamate (R00694, EC 2.6.1.57). Catalysed by aromatic-amino-acid transaminase: KFS84_18420.
L-Phenylalanine => 2-Phenylacetamide. L-Phenylalanine + Oxygen <=> 2-Phenylacetamide + CO2 (R00698, EC 1.11.1.21). Catalysed by catalase-peroxidase: katG (KFS84_14185).
